AMP biosynthesis via de novo pathway in Sylvia atricapilla

Class: Purine metabolism. Proteins placed by automatic annotation (unreviewed entries).

Sub-pathway: AMP from IMP
Step 2 of 2: adenylosuccinate lyase (EC 4.3.2.2). Genes: Adsl (SYLATR_R07467, A0A7K7E948)
  (2S)-2-[5-amino-1-(5-phospho-beta-D-ribosyl)imidazole-4-carboxamido]succinate = 5-amino-1-(5-phospho-beta-D-ribosyl)imidazole-4-carboxamide + fumarate [RHEA:23920]
  N(6)-(1,2-dicarboxyethyl)-AMP = fumarate + AMP [RHEA:16853]
